Pathway: Tryptophan metabolism - Chondrocystis sp. NIES-4102
KEGG pathway chon00380
Organism: Chondrocystis sp. NIES-4102 (Prokaryotes > Bacteria > Cyanobacteriota > Chondrocystis)
Derived from the reference map by orthology, which does not show that the pathway is active here.
Class: Metabolism > Amino acid metabolism

Reactions
  L-Kynurenine => 3-Hydroxy-L-kynurenine. L-Kynurenine + Oxygen + NADPH + H+ <=> 3-Hydroxy-L-kynurenine + NADP+ + H2O (R01960, EC 1.14.13.9). Catalysed by kynurenine 3-monooxygenase: NIES4102_18720.
  3-Hydroxyanthranilate => Cinnavalininate. 2 3-Hydroxyanthranilate + 4 Oxygen <=> Cinnavalininate + 2 Superoxide + 2 Hydrogen peroxide + 2 H+ (R02670, EC 1.11.1.6). Catalysed by catalase: NIES4102_17170.
  (Indol-3-yl)acetamide => Indole-3-acetate. (Indol-3-yl)acetamide + H2O <=> Indole-3-acetate + Ammonia (R03096, EC 3.5.1.4). Catalysed by amidase: NIES4102_16490, amiE (NIES4102_39010).
  2-Oxoadipate => Glutaryl-CoA. 2-Oxoadipate + CoA + NAD+ <=> Glutaryl-CoA + CO2 + NADH + H+ (R01933, EC 1.2.1.-). Catalysed by dihydrolipoyl dehydrogenase: NIES4102_29720.
